One subsystem of Path2Models BMID000000142142, a genome-scale metabolic model of Polaribacter sp. MED152: 8 reactions and 8 genes.
The model assigns no subsystems; reactions are grouped by the KEGG pathway of their KEGG reaction, so a group may be only a fragment of its pathway. Arrows are two-way because the pipeline did not curate directions.

- 2 H(+) + NADH(2-) + succinate(2-) <=> 4-oxobutanoate + H2O + NAD(+) in the intracellular. Succinate-semialdehyde:NAD+ oxidoreductase (EC 1.2.1.16, 1.2.1.24), encoded by MED152_04445 or MED152_05510.
- 2 H(+) + succinate(2-) + NADPH <=> 4-oxobutanoate + H2O + NADP(+) in the intracellular. Succinate-semialdehyde:NADP+ oxidoreductase (EC 1.2.1.16, 1.2.1.79), encoded by MED152_04445 or MED152_05510.
- H(+) + 4-maleylacetoacetate <=> homogentisate + dioxygen in the intracellular. Homogentisate:oxygen 1,2-oxidoreductase (decyclizing) (EC 1.13.11.5), encoded by MED152_09360.
- CO(2) + homogentisate <=> 3-(4-hydroxyphenyl)pyruvate + dioxygen in the intracellular. 4-Hydroxyphenylpyruvate:oxygen oxidoreductase (hydroxylating,decarboxylating) (EC 1.13.11.27), encoded by MED152_09365.
- 2-oxoglutarate + L-tyrosine zwitterion <=> 3-(4-hydroxyphenyl)pyruvate + L-glutamate in the intracellular. L-tyrosine:2-oxoglutarate aminotransferase (EC 2.6.1.1, 2.6.1.5, 2.6.1.57, 2.6.1.9), encoded by MED152_03775 or MED152_06410 or MED152_02030.
- H(+) + H2O + dioxygen + L-tyrosine zwitterion <=> H(+) + NH4(+) + 3-(4-hydroxyphenyl)pyruvate + hydrogen peroxide in the intracellular. L-Tyrosine:oxygen oxidoreductase (deaminating) (EC 1.4.3.2), encoded by MED152_02030 or MED152_03775 or MED152_06410.
- pyruvate + L-tyrosine zwitterion <=> 3-(4-hydroxyphenyl)pyruvate + L-alanine zwitterion in the intracellular. L-tyrosine:pyruvate aminotransferase (EC 2.6.1.58), encoded by MED152_02030 or MED152_03775 or MED152_06410.
- H2O + 4-fumarylacetoacetate(2-) <=> H(+) + acetoacetate + fumarate(2-) in the intracellular. 4-fumarylacetoacetate fumarylhydrolase (EC 3.7.1.2), encoded by MED152_02970.

Genes: MED152_09365, MED152_04445, MED152_05510, MED152_09360, MED152_03775, MED152_06410, MED152_02030, MED152_02970

Subsystem: Tyrosine metabolism